Glycerol degradation via glycerol kinase pathway in Acidimicrobium ferrooxidans DSM 10331

Class: Polyol metabolism. Proteins placed by automatic annotation (unreviewed entries).

Sub-pathway: sn-glycerol 3-phosphate from glycerol
Step 1 of 1: glycerol kinase (EC 2.7.1.30). Genes: glpK (Afer_0876, C7LYL3)
  glycerol + ATP = sn-glycerol 3-phosphate + ADP + H(+) [RHEA:21644]
